MapMan bin: Vesicle trafficking > endocytic trafficking > Retromer-mediated protein recycling > Retromer complex > component VPS35
Species: Amborella trichopoda
Database: MapMan bin assignment (PLAZA 5.0)
Identifier: 22.4.2.1.1
Parent bin: Vesicle trafficking > endocytic trafficking > Retromer-mediated protein recycling > Retromer complex

Genes assigned to this bin (1):
- ATR0716G055
